Organism: Peribacillus loiseleuriae. Proteins placed by automatic annotation (unreviewed entries).

Member: glucuronate isomerase (EC 5.3.1.12). Genes: uxaC (AC625_02820, A0A0K9GPK7)
  D-glucuronate = D-fructuronate [RHEA:13049]
  aldehydo-D-galacturonate = keto-D-tagaturonate [RHEA:27702]
Member: glucuronate isomerase (EC 5.3.1.12). Genes: uxaC (AC625_10535, A0A0K9GTF3)
  aldehydo-D-galacturonate = keto-D-tagaturonate [RHEA:27702]
  D-glucuronate = D-fructuronate [RHEA:13049]

Pathway: pentose and glucuronate interconversion (carbohydrate metabolism) in Peribacillus loiseleuriae.
